Organism: Mariniflexile fucanivorans. Proteins placed by automatic annotation (unreviewed entries).

Sub-pathway: AMP from IMP
Step 1 of 2: adenylosuccinate synthase (EC 6.3.4.4). Genes: purA (EV196_108181, A0A4R1RDM9)
  IMP + L-aspartate + GTP = N(6)-(1,2-dicarboxyethyl)-AMP + GDP + phosphate + 2 H(+) [RHEA:15753]
Step 2 of 2: adenylosuccinate lyase (EC 4.3.2.2). Genes: EV196_107191 (A0A4R1REY2)
  (2S)-2-[5-amino-1-(5-phospho-beta-D-ribosyl)imidazole-4-carboxamido]succinate = 5-amino-1-(5-phospho-beta-D-ribosyl)imidazole-4-carboxamide + fumarate [RHEA:23920]
  N(6)-(1,2-dicarboxyethyl)-AMP = fumarate + AMP [RHEA:16853]

Pathway: AMP biosynthesis via de novo pathway (purine metabolism) in Mariniflexile fucanivorans.
